MapMan bin: Protein biosynthesis > ribosome biogenesis > rRNA maturation > rRNA methylation > RsmC-type rRNA methyltransferase
Species: Solanum tuberosum
Database: MapMan bin assignment (Mercator4 v7, UniTato)
Identifier: 17.1.1.10.7
Parent bin: Protein biosynthesis > ribosome biogenesis > rRNA maturation > rRNA methylation

Genes assigned to this bin (1):
- Soltu.DM.07G028230
